AGORA2 Moraxella catarrhalis BC1: N-glycan degradation
Organism: Moraxella catarrhalis BC1
4 reactions and 3 genes.
Reactions are grouped by the subsystem they have in other AGORA2 strains.

1. CMP-N-acetylneuraminate:alpha-N-acetylneuraminyl-2,3-beta-D-galactoside alpha-2,8-N-acetylneuraminyltransferase (ANANBGANANT)
   CMP-N-acetyl-beta-neuraminate(2-) + alpha-N-acetylneuraminosyl-(2->3)-beta-D-galactosyl-(1->4)-beta-D-glucosylceramide(1-) ⇌ CMP + GD3 + H+  (cytoplasm)
   Genes: E9Q_RS06350

2. CMP-N-acetylneuraminate:alpha-N-acetylneuraminyl-2,3-beta-D-galactoside alpha-2,8-N-acetylneuraminyltransferase (ANANGAANT)
   alpha-N-Acetylneuraminyl-2,3-beta-D-galactosyl-R + CMP-N-acetyl-beta-neuraminate(2-) ⇌ alpha-N-Acetylneuraminyl-2,8-alpha-N-acetylneuraminyl-2,3-beta-D- galactosyl-R + CMP + H+  (cytoplasm)
   Genes: E9Q_RS06350

3. D-Fuconate hydro-lyase (DFHL)
   D-Fuconate ⇌ 2-Dehydro-3-deoxy-D-fuconate + H2O  (cytoplasm)
   Genes: WP_003662129.1

4. UDP-alpha-D-galactose:D-galactosyl-(1->4)-beta-D-glucosyl-R 3-beta-galactosyltransferase (GALGGT)
   D-Galactosyl-1,4-beta-D-glucosyl-R + UDP-D-galactose(2-) ⇌ D-Galactosyl-1,3-beta-D-galactosyl-1,4-beta-D-glucosyl-R + H+ + UDP  (cytoplasm)
   Genes: E9Q_RS01785